UDP-alpha-D-glucuronate biosynthesis in Pseudochrobactrum asaccharolyticum

Class: Nucleotide-sugar biosynthesis. Proteins placed by automatic annotation (unreviewed entries).

Sub-pathway: UDP-alpha-D-glucuronate from UDP-alpha-D-glucose
Step 1 of 1: UDP-glucose 6-dehydrogenase (EC 1.1.1.22). Genes: DFR47_10327 (A0A366E1S0)
  UDP-alpha-D-glucose + 2 NAD(+) + H2O = UDP-alpha-D-glucuronate + 2 NADH + 3 H(+) [RHEA:23596]
